Monobactam biosynthesis - Microbulbifer aggregans
KEGG pathway micc00261
Organism: Microbulbifer aggregans (Prokaryotes > Bacteria > other Gammaproteobacteria > Microbulbifer)
The steps and any description are KEGG's general ones. This genome's genes are matched to them by orthology.
Class: Metabolism > Biosynthesis of other secondary metabolites

Monobactams are beta-lactam antibiotics containing a monocyclic beta-lactam nucleus, which is structurally different from penicillin and cephalosporin core structures with another fused ring. This diagram shows biosynthesis of nocardicin A, a naturally occurring monobactam, via the pentapeptide formed by condensation of L-4-hydroxyphenylglycine (L-pHPG), L-arginine and L-serine. Other naturally occurring monobactams are also shown but the biosynthetic pathway is not yet fully characterized. Sulfazecin and other 3-aminomonobactamic acid derivatives are derived from serine or threonine, and tabtoxinine-beta-lactam is a phytotoxin. Aztreonam, a synthetic monobactam originally isolated as SQ 26,180 from Chromobacterium violaceum, is the first clinically used monobactam.

Reactions
  L-Aspartate => 4-Phospho-L-aspartate. ATP + L-Aspartate <=> ADP + 4-Phospho-L-aspartate (R00480, EC 2.7.2.4). Catalysed by aspartate kinase: thrA (AUP74_00280), lysC (AUP74_02074).
  Sulfate => Adenylyl sulfate. ATP + Sulfate <=> Diphosphate + Adenylyl sulfate (R00529, EC 2.7.7.4). Catalysed by sulfate adenylyltransferase: sat (AUP74_03399).
  Pyruvate + L-Aspartate 4-semialdehyde => (2S,4S)-4-Hydroxy-2,3,4,5-tetrahydrodipicolinate. L-Aspartate 4-semialdehyde + Pyruvate <=> (2S,4S)-4-Hydroxy-2,3,4,5-tetrahydrodipicolinate + H2O (R10147, EC 4.3.3.7). Catalysed by 4-hydroxy-tetrahydrodipicolinate synthase: dapA (AUP74_00146).
  (2S,4S)-4-Hydroxy-2,3,4,5-tetrahydrodipicolinate => 2,3,4,5-Tetrahydrodipicolinate. 2,3,4,5-Tetrahydrodipicolinate + NAD+ + H2O <=> (2S,4S)-4-Hydroxy-2,3,4,5-tetrahydrodipicolinate + NADH + H+ (R04198, EC 1.17.1.8). Catalysed by 4-hydroxy-tetrahydrodipicolinate reductase: dapB (AUP74_01609).
  (2S,4S)-4-Hydroxy-2,3,4,5-tetrahydrodipicolinate => 2,3,4,5-Tetrahydrodipicolinate. 2,3,4,5-Tetrahydrodipicolinate + NADP+ + H2O <=> (2S,4S)-4-Hydroxy-2,3,4,5-tetrahydrodipicolinate + NADPH + H+ (R04199, EC 1.17.1.8). Catalysed by 4-hydroxy-tetrahydrodipicolinate reductase: dapB.

Other genes on the map
  asd2 (AUP74_03242): Aspartate-semialdehyde dehydrogenase 2 [K00133; EC 1.2.1.11]
  asd (AUP74_03244): Aspartate-semialdehyde dehydrogenase [K00133; EC 1.2.1.11]
